Pathway: Cell cycle - Caulobacter - Terrihabitans soli
KEGG pathway tso04112
Organism: Terrihabitans soli (Prokaryotes > Bacteria > Alphaproteobacteria > Terrihabitans)
Projected from a reference pathway through KEGG orthologs, so not all of it need apply to this organism.
Class: Cellular Processes > Cell growth and death

Cell cycle progression of Caulobacter crescentus is implemented by an elaborate transcriptional regulatory network. During the life cycle, Caulobacter divides asymmetrically producing two distinct cell types with specialized development programs. The sessile stalked cell immediately initiates a new round of division cycle, whereas the motile swarmer cell remains in the G1 phase for a defined interval before differentiating into the stalked cell and entering into the S phase. The division process is centered around three master regulator proteins, DnaA, GcrA, and CtrA. DnaA and GcrA together drive the synthesis of proteins needed to complete DNA replication. CtrA controls the transcription of a diverse group of genes, which are required for essential morphological, metabolic, and cell cycle events.

[Interactions and regulation (reference wiring, genes placed by orthology)]
IZ6_27770 [aspartyl protease family protein] activates IZ6_26230 [podJ].
IZ6_26230 [podJ] binds IZ6_10380 [pleC]/IZ6_10440 [pleC].
IZ6_10380 [pleC]/IZ6_10440 [pleC] activates pleD_1 by phosphorylation.
IZ6_10380 [pleC]/IZ6_10440 [pleC] inhibits IZ6_18660 [divK] by dephosphorylation.
IZ6_10380 [pleC]/IZ6_10440 [pleC] binds IZ6_10060 [divJ].
IZ6_18660 [divK] inhibits IZ6_23270 [cckA].
IZ6_23270 [cckA] activates IZ6_07040 [chpT] by phosphorylation.
IZ6_07040 [chpT] activates IZ6_07100 [ctrA] by phosphorylation.
IZ6_07040 [chpT] inhibits IZ6_05280 [cpdR] by phosphorylation.
IZ6_07100 [ctrA] induces expression of IZ6_18660 [divK], IZ6_21440 [ftsQ], IZ6_21420 [ftsZ], ftsA, ftsW, murG, gst, ctpA/IZ6_04560 [flp], pleD_1, IZ6_14530 [dgcB] and IZ6_05810 [rcdA].
IZ6_07100 [ctrA] represses expression of IZ6_26230 [podJ].
IZ6_10060 [divJ] activates IZ6_18660 [divK] and pleD_1 by phosphorylation.
dnaA induces expression of IZ6_26230 [podJ] and alr_2.
lon inhibits gst.
The complex of clpP + clpX inhibits IZ6_07100 [ctrA].
The complex of clpP + clpX inhibits IZ6_05280 [cpdR].

[Genes]
lon (IZ6_14720): Lon protease [K01338; EC 3.4.21.53]
clpP (IZ6_14700): ATP-dependent Clp protease proteolytic subunit [K01358; EC 3.4.21.92]
dnaA (IZ6_00010): chromosomal replication initiator protein DnaA [K02313]
alr_2 (IZ6_15710): replicative DNA helicase [K02314; EC 5.6.2.3]
pleD_1 (IZ6_18650): PleD family two-component system response regulator [K02488; EC 2.7.7.65]
murG (IZ6_21480): UDP-N-acetylglucosamine--N-acetylmuramyl-(pentapeptide) pyrophosphoryl-undecaprenol N-acetylglucosamine transferase [K02563; EC 2.4.1.227]
IZ6_04560: pilus subunit protein [K02651]
ctpA (IZ6_27710): components of type IV pilus, pilin subunit [K02651]
IZ6_21420: hypothetical protein [K03531]
clpX (IZ6_14710): ATP-dependent Clp protease ATP-binding subunit ClpX [K03544]
ftsW (IZ6_21490): cell division protein FtsW [K03588; EC 2.4.99.28]
IZ6_21440: hypothetical protein [K03589]
ftsA (IZ6_21430): cell division protein FtsA [K03590]
IZ6_27770: aspartyl protease family protein [K06985]
IZ6_10380: signal transduction histidine kinase [K07716; EC 2.7.13.3]
IZ6_10440: two-component sensor histidine kinase [K07716; EC 2.7.13.3]
IZ6_10060: PAS domain-containing sensor histidine kinase [K11357; EC 2.7.13.3]
IZ6_18660: response regulator [K11443]
IZ6_15070: zinc metalloprotease [K11749; EC 3.4.24.-]
gst (IZ6_08970): methyltransferase [K13581; EC 2.1.1.72]
IZ6_26230: localization factor PodJL [K13582]
IZ6_07100: DNA-binding response regulator [K13584]
IZ6_23270: signal transduction histidine kinase [K13587; EC 2.7.13.3]
IZ6_07040: histidine phosphotransferase [K13588]
IZ6_05280: response regulator [K13589]
IZ6_14530: diguanylate cyclase [K13590; EC 2.7.7.65]
IZ6_05810: regulator of CtrA degradation [K13592]
IZ6_24220: cyclic-di-GMP phosphodiesterase, flagellum assembly factor TipF [K13593]
